Vang10g03510 targets
Vigna angularis, PlantRegMap

Method: promoter scan with the factor's binding motif, no further support

Genes with the motif in their promoter (172):
Vang01g12140, Vang02g05900, Vang10g02720, Vang05g03310, Vang04g01760, Vang0860s00020, Vang08g02790, Vang0109s00060, Vang04g14570, Vang01g06560, Vang06g15560, Vang1529s00010, Vang05g01000, Vang0697s00070, Vang06g14240, Vang04g07860, Vang06g17840, Vang0336s00180, Vang02g04470, Vang06g05690, Vang0103s00410, Vang06g09460, Vang01g10380, Vang0200s00380, Vang03g00930,
Vang0333s00050, Vang0069ss00110, Vang03g01640, Vang0021ss01440, Vang03g05360, Vang01g05510, Vang02g09970, Vang07g00180, Vang11g16960, Vang10g02170, Vang08g00890, Vang11g07030, Vang01g08930, Vang04g16830, Vang0041ss00600, Vang0045ss01080, Vang04g00960, Vang11g10900, Vang0198s00280, Vang01g03430, Vang04g07930, Vang04g12260, Vang0033ss00780, Vang06g16880, Vang0155s00240,
Vang0623s00120, Vang0687s00030, Vang07g02040, Vang06g24240, Vang03g00580, Vang06g20350, Vang11g14360, Vang0045ss00150, Vang08g06080, Vang06g19400, Vang04g08710, Vang0057ss01590, Vang03g09100, Vang0552s00060, Vang09g03470, Vang0057ss01660, Vang01g07330, Vang1891s00010, Vang08g02570, Vang05g03390, Vang0064ss00380, Vang0022ss03450, Vang06g22110, Vang0753s00010, Vang11g01810,
Vang0176s00020, Vang03g06730, Vang11g18290, Vang0022ss04470, Vang01g14580, Vang0763s00010, Vang0004ss00580, Vang08g03030, Vang06g12310, Vang04g05710, Vang05g04480, Vang0069ss00130, Vang04g12960, Vang05g09570, Vang0084s00250, Vang06g05680, Vang03g04540, Vang0002ss02130, Vang08g04310, Vang0071ss00600, Vang0238s00190, Vang0197s00190, Vang06g19250, Vang0045ss00850, Vang06g18760,
Vang04g17080, Vang02g00670, Vang06g06930, Vang04g09580, Vang01g06200, Vang10g03320, Vang0626s00020, Vang04g01290, Vang0022ss00460, Vang11g12870, Vang0871s00030, Vang11g03800, Vang03g09250, Vang0032ss00420, Vang0159s00570, Vang11g03270, Vang0010ss01380, Vang09g06750, Vang11g06480, Vang06g24500, Vang0578s00020, Vang0173s00150, Vang05g01710, Vang06g01320, Vang03g00740,
Vang1494s00010, Vang0206s00060, Vang0250s00110, Vang0057ss00620, Vang11g18780, Vang02g05350, Vang03g00170, Vang03g02810, Vang02g02410, Vang11g16900, Vang10g03500, Vang0022ss02150, Vang03g09260, Vang01g12900, Vang0069ss00540, Vang10g01090, Vang07g01940, Vang0045ss00460, Vang0279s00070, Vang10g01990, Vang0229s00250, Vang11g12260, Vang0029ss00070, Vang0052ss00040, Vang0053ss00300,
Vang10g04300, Vang0033ss00450, Vang06g15410, Vang0063ss00880, Vang11g03120, Vang06g22150, Vang03g03230, Vang11g04880, Vang03g05250, Vang0045ss00170, Vang0022ss00260, Vang04g14560, Vang0112s00120, Vang0103s00230, Vang0002ss00590, Vang0021ss00110, Vang01g18180, Vang02g07310, Vang1031s00010, Vang0039ss01850, Vang0706s00070, Vang04g08040
